Clusters of the STRING functional association network
Organism: Mammaliicoccus lentus
Each line gives the genes, then the name.

rho, rpoA, rpoC, rpoB, nusG, greA -> RNA polymerase, and Regulation of DNA-templated transcription, elongation
glyA, gcvH_1, lipA, lipL, SCU20398.1, SCU20425.1, SCU28040.1, limB_2, gcvH_2, ymdB, SCU28112.1, lplJ_1, lplJ_2, merA, gcvT, gcvPA, gcvPB, lipM, pta_2, dhlE, buk, SCU44958.1, bfmBAA, bfmBAB, pdhC_1, SCU45007.1, SCU45016.1, sucA, odhB, SCU51359.1, pdhD, pdhC_2, pdhB, pdhA -> Mixed, incl. Protein lipoylation, and Oxidoreductase activity, acting on the aldehyde or oxo group of donors, disulfide as acceptor
glyA, gcvH_1, lipA, lipL, SCU20398.1, SCU20425.1, lplJ_2, merA, gcvT, gcvPA, gcvPB, lipM, pta_2, dhlE, buk, SCU44958.1, bfmBAA, bfmBAB, pdhC_1, SCU45007.1, SCU45016.1, sucA, odhB, SCU51359.1, pdhD, pdhC_2, pdhB, pdhA -> Mixed, incl. Oxidoreductase activity, acting on the aldehyde or oxo group of donors, disulfide as acceptor, and Protein lipoylation
lipA, lipL, lplJ_2, merA, lipM, pta_2, dhlE, buk, SCU44958.1, bfmBAA, bfmBAB, pdhC_1, SCU45007.1, SCU45016.1, sucA, odhB, SCU51359.1, pdhD, pdhC_2, pdhB, pdhA -> Mixed, incl. Oxidoreductase activity, acting on the aldehyde or oxo group of donors, disulfide as acceptor, and Lipoic acid metabolism
lipA, lipL, lplJ_2, merA, lipM, sucA, odhB, SCU51359.1, pdhD, pdhC_2, pdhB, pdhA -> Mixed, incl. Lipoic acid metabolism, and Oxidoreductase activity, acting on the aldehyde or oxo group of donors, disulfide as acceptor
SCU51359.1, pdhD, pdhC_2, pdhB, pdhA -> Pyruvate dehydrogenase activity, and FAD/NAD(P)-binding domain
pta_2, dhlE, buk, SCU44958.1, bfmBAA, bfmBAB, pdhC_1 -> Mixed, incl. Branched-chain amino acid catabolic process, and Acetokinase family
glyA, gcvH_1, gcvT, gcvPA, gcvPB -> Glycine catabolic process
limB_2, gcvH_2, ymdB, SCU28112.1, lplJ_1 -> Protein lipoylation, and DHS-like NAD/FAD-binding domain superfamily
accD, accA, fabZ, SCU14964.1, cpnA, lvr, hsaA, acr1, mvaA, thiL, pksG, maoC, fabH_1, SCU28768.1, mvaD, mvk, fni, ctfA, SCU29224.1, SCU29241.1, thlA, bclA, fabG_2, fabG_3, fabD, fabG_4, fabI, fabF, fabH_2, ychM, SCU42184.1, SCU43110.1, ydaD, accB_1, accC_1, fabG_5, fabG3, paaJ, accB_2, accC_2, menB_2 -> Fatty acid metabolism, and Terpenoid backbone biosynthesis
accD, accA, fabZ, hsaA, mvaA, thiL, pksG, maoC, fabH_1, SCU28768.1, mvaD, mvk, fni, ctfA, SCU29224.1, SCU29241.1, thlA, bclA, fabG_2, fabG_3, fabD, fabG_4, fabI, fabF, fabH_2, accB_1, accC_1, paaJ, accB_2, accC_2, menB_2 -> Fatty acid metabolism, and Terpenoid backbone biosynthesis
accD, accA, fabZ, fabH_1, bclA, fabG_2, fabG_3, fabD, fabG_4, fabI, fabF, fabH_2, accB_1, accC_1, accB_2, accC_2 -> Fatty acid biosynthesis
accD, accA, accB_1, accC_1, accB_2, accC_2 -> CoA carboxylase activity
fabZ, fabD, fabG_4, fabI, fabF, fabH_2 -> Fatty acid synthase activity
hsaA, mvaA, thiL, pksG, maoC, ctfA, SCU29224.1, SCU29241.1, thlA, paaJ, menB_2 -> Lipid oxidation, and MaoC like domain
ctfA, SCU29224.1, SCU29241.1, thlA, paaJ, menB_2 -> Lipid oxidation
cpnA, lvr, acr1, ychM, SCU43110.1, ydaD, fabG3 -> Short-chain dehydrogenase/reductase SDR, and STAS domain
serA, SCT85393.1, SCT85427.1, ald2, metX, SCT99344.1, metE, metH, metC, metI_1, alr1, dapL, ilvE_1, cysE, SCU24646.1, tdcB_1, tdcB_2, SCU42448.1, thrB, thrC, hom, thrA, ansB, iolS_2, patA, cysD, cysK, metK, lysC, asd, dapA, dapB, dapD, yxeP_8, alr2, lysA, SCU53262.1 -> Aspartate family amino acid metabolic process, and Cysteine and methionine metabolism
serA, SCT85393.1, SCT85427.1, metX, SCT99344.1, metE, metH, metC, metI_1, dapL, ilvE_1, cysE, SCU24646.1, tdcB_1, tdcB_2, SCU42448.1, thrB, thrC, hom, thrA, iolS_2, cysD, cysK, metK, SCU53262.1 -> Cysteine and methionine metabolism, and L-threonine ammonia-lyase activity
metX, SCT99344.1, metE, metH, metC, metI_1, ilvE_1, cysE, tdcB_1, tdcB_2, SCU42448.1, thrB, thrC, hom, thrA, cysD, cysK -> Sulfur amino acid metabolic process, and Threonine metabolic process
metX, SCT99344.1, metE, metH, metC, metI_1, ilvE_1, cysE, tdcB_1, tdcB_2, cysD, cysK -> Sulfur amino acid metabolic process, and L-threonine ammonia-lyase activity
SCT99344.1, metE, metH, metC, metI_1 -> Cys/Met metabolism, pyridoxal phosphate-dependent enzyme, and Putative cyclase
infB, SCU35197.1, SCU35213.1, nusA, rimP -> Mixed, incl. 50S ribosomal protein L30e-like, and Initiation factor
SCU42448.1, thrB, thrC, hom, thrA -> Threonine biosynthetic process
ald2, alr1, ansB, patA, lysC, asd, dapA, dapB, dapD, yxeP_8, alr2, lysA -> Lysine biosynthesis, and Alanine metabolic process
lysC, asd, dapA, dapB, dapD -> Diaminopimelate biosynthesis
SCT83532.1, aroA_1, SCT87832.1, hisZ, hisG, hisD_1, hisC_1, hisB, hisH, hisA, hisF, hisIE, nos, pheA, SCT94563.1, hisD_2, SCT96079.1, aroA_2, aroD, hchA, trpA, trpB, trpF, trpC, trpD, pabA, trpE, tyrC, aroC, aroB, aroE, trpG, pabB, hisC_3 -> Phenylalanine, tyrosine and tryptophan biosynthesis, and Histidine biosynthetic process
SCT83532.1, aroA_1, aroA_2, aroD, hchA, trpA, trpB, trpF, trpC, trpD, pabA, trpE, aroC, aroB, aroE, trpG, pabB -> Aromatic amino acid family biosynthetic process, and Anthranilate synthase activity
trpA, trpB, trpF, trpC, trpD, trpE, trpG -> Tryptophan biosynthesis, and Anthranilate synthase activity
SCT83532.1, aroA_1, aroA_2, aroC, aroB -> Chorismate metabolic process
hisZ, hisG, hisD_1, hisC_1, hisB, hisH, hisA, hisF, hisIE, hisD_2, hisC_3 -> Histidine biosynthetic process
hisC_1, hisB, hisH, hisA, hisF, hisIE -> Histidine biosynthesis
putA, rocD2, arg, arcC, arcB, sbnB, argG, argH, rocD_1, rocA_2, proC, rocD_2, trmL, queG, argB, argJ, argC, glnQ, artQ, SCU50042.1 -> Arginine metabolic process, and Proline metabolic process
putA, rocD2, arg, arcC, arcB, sbnB, argG, argH, rocD_1, rocA_2, proC, rocD_2, argB, argJ, argC -> Arginine metabolic process, and Proline metabolic process
rocD2, arg, arcC, arcB, argG, argH, rocD_2, argB, argJ, argC -> Arginine metabolic process
yajC, secDF, yidC, secY, secA, secG, secE, ftsY, ffh, misCB -> Protein transport
argG, argH, argB, argJ, argC -> Arginine biosynthesis
putA, sbnB, rocD_1, rocA_2, proC -> Proline metabolic process
trmL, queG, glnQ, artQ, SCU50042.1 -> Mixed, incl. E-Z type HEAT repeats, and Phosphotransferase system, EIIC
htrA, trxB_1, katB, SCU18947.1, katA, glnA, glnR, SCU33803.1, hflX, bsaA, SCU38324.1, SCU45349.1, trxB_2, SCU46727.1, trxA_4 -> Mixed, incl. Reactive oxygen species metabolic process, and Thioredoxin domain
